Organism: Caldicellulosiruptor saccharolyticus DSM 8903. Proteins placed by automatic annotation (unreviewed entries).

Sub-pathway: 1-deoxy-D-xylulose 5-phosphate from D-glyceraldehyde 3-phosphate and pyruvate
Step 1 of 1: 1-deoxy-D-xylulose-5-phosphate synthase (EC 2.2.1.7). Genes: dxs (Csac_1853, A4XKK3)
  D-glyceraldehyde 3-phosphate + pyruvate + H(+) = 1-deoxy-D-xylulose 5-phosphate + CO2 [RHEA:12605]

Pathway: 1-deoxy-D-xylulose 5-phosphate biosynthesis (metabolic intermediate biosynthesis) in Caldicellulosiruptor saccharolyticus DSM 8903.
